Organism: Vaccinium macrocarpon
Source: MapMan bin assignment (PLAZA 5.0)

Oxidase (1):
vmacro18339

MapMan bin: Nutrient uptake > sulfur assimilation > sulfite detoxification
Identifier: 25.2.2
Parent bin: Nutrient uptake > sulfur assimilation
Child terms with annotated genes: Nutrient uptake > sulfur assimilation > sulfite detoxification > sulfite oxidase (1)
